Cellular respiration > oxidative phosphorylation > NADH dehydrogenase complex > module N (electron input)
Oryza sativa Kitaake, MapMan bin assignment (PLAZA 5.0)

Identifier: 2.4.1.1
Parent bin: Cellular respiration > oxidative phosphorylation > NADH dehydrogenase complex
Child terms with annotated genes: Cellular respiration > oxidative phosphorylation > NADH dehydrogenase complex > module N (electron input) > component NQO1 (1); Cellular respiration > oxidative phosphorylation > NADH dehydrogenase complex > module N (electron input) > component NQO2 (1); Cellular respiration > oxidative phosphorylation > NADH dehydrogenase complex > module N (electron input) > component NQO3 (1)

Cellular respiration > oxidative phosphorylation > NADH dehydrogenase complex > module N (electron input) > component NQO1 (1):
- OsKitaake07g250400

Cellular respiration > oxidative phosphorylation > NADH dehydrogenase complex > module N (electron input) > component NQO2 (1):
OsKitaake05g221400

Cellular respiration > oxidative phosphorylation > NADH dehydrogenase complex > module N (electron input) > component NQO3 (1):
- OsKitaake03g313600
